TRNA-queuosine biosynthesis in Leptospira idonii

Class: tRNA modification. Proteins placed by automatic annotation (unreviewed entries).

Member: preQ1 synthase (EC 1.7.1.13). Genes: queF (EHS15_13905, A0A4R9LXR9)
  7-aminomethyl-7-carbaguanine + 2 NADP(+) = 7-cyano-7-carbaguanine + 2 NADPH + 3 H(+) [RHEA:13409]
Member: tRNA-guanosine(34) preQ1 transglycosylase (EC 2.4.2.29). Genes: tgt (EHS15_16260, A0A4R9LWW0), tgt (EHS15_16560, A0A4R9LX95)
  7-aminomethyl-7-carbaguanine + guanosine(34) in tRNA = 7-aminomethyl-7-carbaguanosine(34) in tRNA + guanine [RHEA:24104]
Member: S-adenosylmethionine:tRNA ribosyltransferase-isomerase (EC 2.4.99.17). Genes: queA (EHS15_08230, A0A4R9M127)
  7-aminomethyl-7-carbaguanosine(34) in tRNA + S-adenosyl-L-methionine = epoxyqueuosine(34) in tRNA + adenine + L-methionine + 2 H(+) [RHEA:32155]
